Organism: Wolbachia pipientis. Proteins placed by automatic annotation (unreviewed entries).

Sub-pathway: L-glutamate from L-proline
Step 2 of 2: L-glutamate gamma-semialdehyde dehydrogenase (EC 1.2.1.88); proline dehydrogenase (EC 1.5.5.2). Genes: BIY23_03825 (A0A1E7QJ63)
  L-glutamate 5-semialdehyde + NAD(+) + H2O = L-glutamate + NADH + 2 H(+) [RHEA:30235]
  L-proline + a quinone = (S)-1-pyrroline-5-carboxylate + a quinol + H(+) [RHEA:23784]

Pathway: L-proline degradation into L-glutamate (amino-acid degradation) in Wolbachia pipientis.
